AMP biosynthesis via de novo pathway in Candidatus Competibacter denitrificans Run_A_D11

Class: Purine metabolism. Proteins placed by automatic annotation (unreviewed entries).

Sub-pathway: AMP from IMP
Step 1 of 2: adenylosuccinate synthase (EC 6.3.4.4). Genes: purA (BN873_20030, W6M2H2), purA (BN873_360081, W6M5H4)
  IMP + L-aspartate + GTP = N(6)-(1,2-dicarboxyethyl)-AMP + GDP + phosphate + 2 H(+) [RHEA:15753]
Step 2 of 2: adenylosuccinate lyase (EC 4.3.2.2). Genes: purB (BN873_90051, W6MCS9)
  N(6)-(1,2-dicarboxyethyl)-AMP = fumarate + AMP [RHEA:16853]
  (2S)-2-[5-amino-1-(5-phospho-beta-D-ribosyl)imidazole-4-carboxamido]succinate = 5-amino-1-(5-phospho-beta-D-ribosyl)imidazole-4-carboxamide + fumarate [RHEA:23920]
